Organism: Acinetobacter dispersus. Proteins placed by automatic annotation (unreviewed entries).

Sub-pathway: L-homoserine from L-aspartate
Step 1 of 3: aspartate kinase (EC 2.7.2.4). Genes: F904_02558 (N9L8M9)
  L-aspartate + ATP = 4-phospho-L-aspartate + ADP [RHEA:23776]
Step 2 of 3: aspartate-semialdehyde dehydrogenase (EC 1.2.1.11). Genes: asd (F904_03520, N9ME43)
  L-aspartate 4-semialdehyde + phosphate + NADP(+) = 4-phospho-L-aspartate + NADPH + H(+) [RHEA:24284]
Step 3 of 3: homoserine dehydrogenase (EC 1.1.1.3). Genes: F904_03327 (N9SHN9)
  L-homoserine + NAD(+) = L-aspartate 4-semialdehyde + NADH + H(+) [RHEA:15757]

Sub-pathway: O-succinyl-L-homoserine from L-homoserine
Step 1 of 1: homoserine O-succinyltransferase (EC 2.3.1.46). Genes: metXS (F904_00723, N9LEL8)
  L-homoserine + succinyl-CoA = O-succinyl-L-homoserine + CoA [RHEA:22008]

Sub-pathway: L-homocysteine from O-succinyl-L-homoserine
Step 1 of 1. Genes: metZ (F904_02117, N9MQG6)
  O-succinyl-L-homoserine + hydrogen sulfide = L-homocysteine + succinate [RHEA:27826]

Sub-pathway: L-methionine from L-homocysteine (MetH route)
Step 1 of 1: methionine synthase (EC 2.1.1.13). Genes: F904_02771 (N9L951)
  (6S)-5-methyl-5,6,7,8-tetrahydrofolate + L-homocysteine = (6S)-5,6,7,8-tetrahydrofolate + L-methionine [RHEA:11172]

Pathway: L-methionine biosynthesis via de novo pathway (amino-acid biosynthesis) in Acinetobacter dispersus.
